A KEGG organism pathway
Organism: Paenibacillus terrae (Prokaryotes > Bacteria > Bacilli > Paenibacillus)
The steps and any description are KEGG's general ones. This genome's genes are matched to them by orthology.

[Interactions and regulation (reference wiring, genes placed by orthology)]
- HPL003_22840 [iscS]/HPL003_27750 [iscS]/HPL003_25325 [iscS] activates HPL003_26100 [TST].
- HPL003_25975 [moaD]/HPL003_26550 [moaD]/HPL003_25970 [moaX] binds HPL003_13110 [moeB]/HPL003_20245 [moeB]/HPL003_26560 [moeB].
- HPL003_25975 [moaD]/HPL003_26550 [moaD]/HPL003_25970 [moaX] activates HPL003_26555 [MOCS2B]/HPL003_25970 [moaX].
- HPL003_22840 [iscS]/HPL003_27750 [iscS]/HPL003_25325 [iscS] activates HPL003_13110 [moeB]/HPL003_20245 [moeB]/HPL003_26560 [moeB].
- HPL003_22840 [iscS]/HPL003_27750 [iscS]/HPL003_25325 [iscS] activates HPL003_25320 [thiI].
- HPL003_25320 [thiI] binds HPL003_25965 [thiF].
- HPL003_20235 [thiS] activates HPL003_25965 [thiF].

[Genes]
- HPL003_22840: cysteine desulfurase [K04487; EC 2.8.1.7]
- HPL003_27750: cysteine desulfurase (NifS protein-like) [K04487; EC 2.8.1.7]
- HPL003_25325: cysteine desulfurase (NifS protein-like) [K04487; EC 2.8.1.7]
- HPL003_26100: 3-mercaptopyruvate sulfurtransferase (Rhodanese-like protein) [K01011; EC 2.8.1.1, 2.8.1.2]
- HPL003_27765: tRNA (5-methylaminomethyl-2-thiouridylate)-methyltransferase [K00566; EC 2.8.1.13]
- HPL003_26555: molybdopterin-converting factor subunit 2 (mpt synthase subunit 2) (molybdopterin synthase subunit 2) (molybdenum cofactor biosynthesis protein e) (molybdopterin-converting factor large subunit) [K03635; EC 2.8.1.12]
- HPL003_25985: molybdenum cofactor biosynthesis protein A [K03639; EC 4.1.99.22]
- HPL003_26545: molybdenum cofactor biosynthesis protein A [K03639; EC 4.1.99.22]
- HPL003_25975: molybdopterin biosynthesis MoaE protein [K03636]
- HPL003_26550: molybdopterin converting factor, small subunit [K03636]
- HPL003_25970: molybdopterin converting factor subunit 2 (MPT synthase subunit 2) [K21142; EC 2.8.1.12]
- HPL003_13110: UBA/THIF-type NAD/FAD binding protein [K21029; EC 2.7.7.80]
- HPL003_20245: molybdopterin/thiamine biosynthesis protein [K21029; EC 2.7.7.80]
- HPL003_26560: adenylyltransferase thiF [K21029; EC 2.7.7.80]
- HPL003_14200: molybdenum cofactor biosynthesis protein C [K03637; EC 4.6.1.17]
- HPL003_14205: molybdopterin biosynthesis mog protein [K03831; EC 2.7.7.75]
- HPL003_18600: molybdenum cofactor synthesis domain-containing protein [K03638; EC 2.7.7.75]
- HPL003_25320: tRNA sulfurtransferase [K03151; EC 2.8.1.4]
- HPL003_20235: hypothetical protein [K03154]
- HPL003_25965: thiamine/molybdopterin biosynthesis ThiF/MoeB-like protein [K03148; EC 2.7.7.73]

Name of this pathway: Sulfur relay system - Paenibacillus terrae
KEGG pathway pta04122
Class: Genetic Information Processing > Folding, sorting and degradation
